GDP-L-galactose biosynthesis

Organism: Zea mays CML103
Source: MaizeGDB_E2P2_CML103 E2P2 pathway table (computationally predicted pathway/genome database)
The source copy stores no step order; order and directions below are inferred from shared metabolites.

Steps:
1. GDP-β-L-gulose <=> GDP-α-D-mannose (EC 5.1.3; RXN-7771)
   no enzyme is linked to this step in the database
2. GDP-α-D-mannose <=> GDP-β-L-galactose (EC 5.1.3.18; RXN-1882)
   enzyme: GDP-mannose 3,5-epimerase, encoded by Zm00021ab048440, Zm00021ab169630

Genes (2): Zm00021ab048440, Zm00021ab169630

Identifier: PWY-5115
Pathway class: GDP-sugar Biosynthesis
Linked pathways: GDP-α-D-mannose -> GDP-mannose biosynthesis; GDP-β-L-galactose -> L-ascorbate biosynthesis I (L-galactose pathway)
Evidence in the reference record: computational

Summary (from the reference record of this pathway):
General Information: GDP-L-galactose is a nucleotide-sugar that is used as biosynthetic precursor of L-galactosyl residues in polysaccharides and oligosaccharides in plants [PMID 15134748, 14991405]. The L-galactosyl residues of cell wall polysaccharides, as well as those of glycoproteins only represent relatively minor components of those compounds, which helps explain the relative scarcity of information available concerning their biosynthesis. Importantly, GDP-L-galactose is also used in L-ascorbate biosynthesis I (L-galactose pathway) in plants. Enzymatic steps: The key enzyme for the conversion of GDP-D-mannose to GDP-L-galactose is the bifunctional GDP-D-mannose 3",5"-epimerase (GME) which catalyzes the reversible, dual epimerization of GDP-D-mannose into both GDP-L-galactose and GDP-L-gulose [PMID 12954627, 16413588].
